A KEGG organism pathway
Organism: Paenibacillus aurantius (Prokaryotes > Bacteria > Bacilli > Paenibacillus)
Genes are placed on KEGG's reference pathway by orthology. The organism may not use every step.

Genes
* MJA45_00450: MraY family glycosyltransferase [K02851; EC 2.7.8.33, 2.7.8.35]
* MJA45_00710: MBOAT family O-acyltransferase [K19294]
* epsC (MJA45_01220): serine O-acetyltransferase EpsC [K00640; EC 2.3.1.30]

The pathway described above: Exopolysaccharide biosynthesis - Paenibacillus aurantius
KEGG pathway paun00543
Class: Metabolism > Glycan biosynthesis and metabolism

Extracellular polysaccharides or exopolysaccharides (EPS) are diverse macromolecules synthesized by microorganisms and secreted into the surrounding environment. Major parts of biofilms for bacterial communities are formed by exopolysaccharides, such as colonic acid, alginate, Psl polysaccharide, poly-N-acetyl-glucosamine and vibrio polysaccharide. Other examples of EPSs include amylovoran and stewartan in plant-pathogenic bacteria, as well as industrially used xanthan.
